# Lipid metabolism > sphingolipid metabolism

Organism: Arabidopsis thaliana
Source: MapMan bin assignment (Mercator4 X4, Ensembl Plants 39)

Lipid metabolism > sphingolipid metabolism > serine C-palmitoyltransferase complex (6):
- SPT1 (serine palmitoyltransferase 1)
- LCB2 (long chain base2)
- AT2G30942 (transmembrane protein, putative (DUF3317))
- AT3G48790 (Pyridoxal phosphate (PLP)-dependent transferases superfamily protein)
- LCB1 (long-chain base1)
- AT1G06515 (transmembrane protein, putative (DUF3317))

Lipid metabolism > sphingolipid metabolism > ketosphinganine reductase (2):
TSC10A, TSC10B

Lipid metabolism > sphingolipid metabolism > sphingobase hydroxylase (1):
- SBH2 (sphingoid base hydroxylase 2)

Lipid metabolism > sphingolipid metabolism > ceramide synthase (4):
- AT1G26200 (TRAM, LAG1 and CLN8 (TLC) lipid-sensing domain containing protein)
- LAG1 (TRAM, LAG1 and CLN8 (TLC) lipid-sensing domain containing protein)
- LAG13 (LAG1 longevity assurance-like protein)
- LOH2 (LAG1 homologue 2)

Lipid metabolism > sphingolipid metabolism > sphingosine transfer protein (1):
AT4G39670

Lipid metabolism > sphingolipid metabolism > sphingoid long-chain base kinase (1):
- LCBK1 (long-chain base (LCB) kinase 1)

Lipid metabolism > sphingolipid metabolism > delta-8 sphingolipid desaturase (1):
- SLD1 (Fatty acid/sphingolipid desaturase)

Lipid metabolism > sphingolipid metabolism > sphingolipid fatty acid 2-hydroxylase (2):
FAH2, FAH1

Lipid metabolism > sphingolipid metabolism > ceramidase activities (3):
AT5G58980, AT2G38010, AT1G07380

Lipid metabolism > sphingolipid metabolism > ceramide kinase (1):
ACD5

Lipid metabolism > sphingolipid metabolism > sphingosine kinase (2):
SPHK1, SPHK2

Lipid metabolism > sphingolipid metabolism > glycosylinositol phosphorylceramide (GIPC) biosynthesis (4):
- AtIPCS2 (Inositol phosphorylceramide synthase 2)
- AtIPCS3 (Inositol phosphorylceramide synthase 3)
- AT5G04500 (glycosyltransferase family protein 47)
- EPC1 (Nucleotide-diphospho-sugar transferases superfamily protein)

Identifier: 5.4
Parent bin: Lipid metabolism
Child terms with annotated genes: Lipid metabolism > sphingolipid metabolism > serine C-palmitoyltransferase complex (6); Lipid metabolism > sphingolipid metabolism > ketosphinganine reductase (2); Lipid metabolism > sphingolipid metabolism > sphingobase hydroxylase (1); Lipid metabolism > sphingolipid metabolism > ceramide synthase (4); Lipid metabolism > sphingolipid metabolism > sphingosine transfer protein (1); Lipid metabolism > sphingolipid metabolism > sphingoid long-chain base kinase (1); Lipid metabolism > sphingolipid metabolism > delta-8 sphingolipid desaturase (1); Lipid metabolism > sphingolipid metabolism > sphingolipid fatty acid 2-hydroxylase (2); Lipid metabolism > sphingolipid metabolism > ceramidase activities (3); Lipid metabolism > sphingolipid metabolism > ceramide kinase (1); Lipid metabolism > sphingolipid metabolism > sphingosine kinase (2); Lipid metabolism > sphingolipid metabolism > glycosylinositol phosphorylceramide (GIPC) biosynthesis (4)
